S-adenosyl-L-methionine biosynthesis in Castanea mollissima

Class: Amino-acid biosynthesis. Proteins placed by automatic annotation (unreviewed entries).

Sub-pathway: S-adenosyl-L-methionine from L-methionine
Step 1 of 1: methionine adenosyltransferase (EC 2.5.1.6). Genes: CMV_029099 (A0A8J4Q717), CMV_013731 (A0A8J4QXF5), CMV_023502 (A0A8J4V6U3), CMV_007416 (A0A8J4W2U8)
  L-methionine + ATP + H2O = S-adenosyl-L-methionine + phosphate + diphosphate [RHEA:21080]
